RNA biosynthesis > RNA polymerase II-dependent transcription > transcription elongation
Carpinus fangiana, MapMan bin assignment (PLAZA 5.0)

Identifier: 15.3.5
Parent bin: RNA biosynthesis > RNA polymerase II-dependent transcription
Child terms with annotated genes: RNA biosynthesis > RNA polymerase II-dependent transcription > transcription elongation > PAF1C transcription initiation and elongation complex (3); RNA biosynthesis > RNA polymerase II-dependent transcription > transcription elongation > ELONGATOR transcription elongation complex (7); RNA biosynthesis > RNA polymerase II-dependent transcription > transcription elongation > SPT4-SPT5 transcription elongation complex (4); RNA biosynthesis > RNA polymerase II-dependent transcription > transcription elongation > SPT6-IWS1 transcription elongation complex (4); RNA biosynthesis > RNA polymerase II-dependent transcription > transcription elongation > regulatory protein (MINIYO) (1); RNA biosynthesis > RNA polymerase II-dependent transcription > transcription elongation > TFIIs transcription elongation factor (1)

RNA biosynthesis > RNA polymerase II-dependent transcription > transcription elongation > PAF1C transcription initiation and elongation complex (3):
- Cfa025708
- Cfa003042
- Cfa003017

RNA biosynthesis > RNA polymerase II-dependent transcription > transcription elongation > ELONGATOR transcription elongation complex (7):
- Cfa023883
- Cfa007919
- Cfa026301
- Cfa006855
- Cfa001508
- Cfa001572
- Cfa005598

RNA biosynthesis > RNA polymerase II-dependent transcription > transcription elongation > SPT4-SPT5 transcription elongation complex (4):
Cfa018371, Cfa023443, Cfa008860, Cfa005243

RNA biosynthesis > RNA polymerase II-dependent transcription > transcription elongation > SPT6-IWS1 transcription elongation complex (4):
Cfa025681, Cfa022608, Cfa012531, Cfa012530

RNA biosynthesis > RNA polymerase II-dependent transcription > transcription elongation > regulatory protein (MINIYO) (1):
Cfa005315

RNA biosynthesis > RNA polymerase II-dependent transcription > transcription elongation > TFIIs transcription elongation factor (1):
Cfa001198
